L-arginine biosynthesis in Pseudoduganella guangdongensis

Class: Amino-acid biosynthesis. Proteins placed by automatic annotation (unreviewed entries).

Sub-pathway: N(2)-acetyl-L-ornithine from L-glutamate
Step 1 of 4: amino-acid N-acetyltransferase (EC 2.3.1.1). Genes: argA (GTP41_07515, A0A6N9HEF0)
  L-glutamate + acetyl-CoA = N-acetyl-L-glutamate + CoA + H(+) [RHEA:24292]
Step 1 of 4: amino-acid N-acetyltransferase (EC 2.3.1.1); glutamate N-acetyltransferase (EC 2.3.1.35). Genes: argJ (GTP41_15160, A0A6N9HIP3)
  L-glutamate + acetyl-CoA = N-acetyl-L-glutamate + CoA + H(+) [RHEA:24292]
  N(2)-acetyl-L-ornithine + L-glutamate = N-acetyl-L-glutamate + L-ornithine [RHEA:15349]
Step 2 of 4: acetylglutamate kinase (EC 2.7.2.8). Genes: argB (GTP41_03895, A0A6N9HCR2)
  N-acetyl-L-glutamate + ATP = N-acetyl-L-glutamyl 5-phosphate + ADP [RHEA:14629]
Step 3 of 4: N-acetyl-gamma-glutamyl-phosphate reductase (EC 1.2.1.38). Genes: argC (GTP41_16080, A0A6N9HJ77)
  N-acetyl-L-glutamate 5-semialdehyde + phosphate + NADP(+) = N-acetyl-L-glutamyl 5-phosphate + NADPH + H(+) [RHEA:21588]
Step 4 of 4: acetylornithine transaminase (EC 2.6.1.11). Genes: astC (GTP41_00290, A0A6N9HAK3)
  N(2)-acetyl-L-ornithine + 2-oxoglutarate = N-acetyl-L-glutamate 5-semialdehyde + L-glutamate [RHEA:18049]

Sub-pathway: carbamoyl phosphate from bicarbonate
Step 1 of 1: carbamoyl-phosphate synthase (glutamine-hydrolyzing) (EC 6.3.5.5). Genes: carA (GTP41_08950, A0A6N9HGR9), carA (GTP41_16835, A0A6N9HJS5)
  hydrogencarbonate + L-glutamine + 2 ATP + H2O = carbamoyl phosphate + L-glutamate + 2 ADP + phosphate + 2 H(+) [RHEA:18633]
  L-glutamine + H2O = L-glutamate + NH4(+) [RHEA:15889]
Step 1 of 1: carbamoyl-phosphate synthase (glutamine-hydrolyzing) (EC 6.3.5.5); carbamoyl-phosphate synthase (ammonia) (EC 6.3.4.16). Genes: carB (GTP41_08955, A0A6N9HGK8), carB (GTP41_16830, A0A6N9HKB2)
  hydrogencarbonate + L-glutamine + 2 ATP + H2O = carbamoyl phosphate + L-glutamate + 2 ADP + phosphate + 2 H(+) [RHEA:18633]
  hydrogencarbonate + NH4(+) + 2 ATP = carbamoyl phosphate + 2 ADP + phosphate + 2 H(+) [RHEA:18029]

Sub-pathway: L-arginine from L-ornithine and carbamoyl phosphate
Step 1 of 3: ornithine carbamoyltransferase (EC 2.1.3.3). Genes: argF (GTP41_24675, A0A6N9HPG6)
  carbamoyl phosphate + L-ornithine = L-citrulline + phosphate + H(+) [RHEA:19513]
Step 2 of 3: argininosuccinate synthase (EC 6.3.4.5). Genes: argG (GTP41_24670, A0A6N9HR56)
  L-citrulline + L-aspartate + ATP = 2-(N(omega)-L-arginino)succinate + AMP + diphosphate + H(+) [RHEA:10932]
Step 3 of 3: argininosuccinate lyase (EC 4.3.2.1). Genes: argH (GTP41_02305, A0A6N9HD17)
  2-(N(omega)-L-arginino)succinate = fumarate + L-arginine [RHEA:24020]
